Organism: Pannonibacter phragmitetus. Proteins placed by automatic annotation (unreviewed entries).

Sub-pathway: UMP from uracil
Step 1 of 1: uracil phosphoribosyltransferase (EC 2.4.2.9). Genes: upp (APZ00_03390, A0A0L0J3P3)
  UMP + diphosphate = 5-phospho-alpha-D-ribose 1-diphosphate + uracil [RHEA:13017]

Pathway: UMP biosynthesis via salvage pathway (pyrimidine metabolism) in Pannonibacter phragmitetus.
